A KEGG organism pathway
Organism: Yoonia vestfoldensis (Prokaryotes > Bacteria > Alphaproteobacteria > Yoonia)
Genes are placed on KEGG's reference pathway by orthology. The organism may not use every step.

Reaction sequence 1:
1) L-Serine => O-Acetyl-L-serine. L-Serine + Acetyl-CoA <=> O-Acetyl-L-serine + CoA (R00586, EC 2.3.1.30). Catalysed by serine O-acetyltransferase: cysE (LOKVESSMR4R_01696).
2) O-Acetyl-L-serine + Hydrogen sulfide => L-Cysteine. O-Acetyl-L-serine + Hydrogen sulfide <=> L-Cysteine + Acetate (R00897, EC 2.5.1.47). Catalysed by cysteine synthase: cbs (LOKVESSMR4R_01361).

Reaction sequence 2 (genes listed for only part of it):
1) S,S-Dimethyl-beta-propiothetin => 3-(Methylthio)propanoate. Reaction R10333. No gene is listed for this step.
2) 3-(Methylthio)propanoate => 3-(Methylthio)propanoyl-CoA. ATP + 3-(Methylthio)propanoate + CoA <=> AMP + Diphosphate + 3-(Methylthio)propanoyl-CoA (R10820, EC 6.2.1.44). Catalysed by 3-(methylthio)propionyl---CoA ligase: entE (LOKVESSMR4R_00506), entE (LOKVESSMR4R_00814).
3) 3-(Methylthio)propanoyl-CoA => 3-(Methylthio)acryloyl-CoA. 3-(Methylthio)propanoyl-CoA + Acceptor <=> 3-(Methylthio)acryloyl-CoA + Reduced acceptor (R11130, EC 1.3.99.41). Catalysed by 3-(methylsulfanyl)propanoyl-CoA dehydrogenase: dmdC (LOKVESSMR4R_00511), dmdC (LOKVESSMR4R_02869).
4) 3-(Methylthio)acryloyl-CoA => Methanethiol + Acetaldehyde. Reaction R10936. No gene is listed for this step.

Further reactions:
* Sulfate <=> Adenylyl sulfate. ATP + Sulfate <=> Diphosphate + Adenylyl sulfate (R00529, EC 2.7.7.4). Catalysed by sulfate adenylyltransferase: sat_cysC (LOKVESSMR4R_00634).
* 3'-Phosphoadenylyl sulfate => Sulfite. Thioredoxin + 3'-Phosphoadenylyl sulfate <=> Thioredoxin disulfide + Sulfite + Adenosine 3',5'-bisphosphate (R02021, EC 1.8.4.8). Catalysed by phosphoadenosine phosphosulfate reductase: cysH (LOKVESSMR4R_01165).
* Sulfite <=> Hydrogen sulfide. Hydrogen sulfide + 3 NADP+ + 3 H2O <=> Sulfite + 3 NADPH + 3 H+ (R00858, EC 1.8.1.2). Catalysed by sulfite reductase (NADPH) hemoprotein beta-component: sir (LOKVESSMR4R_01166).
* Thiosulfate => Sulfate. Thiosulfate + 5 H2O + 8 Ferricytochrome c <=> 2 Sulfate + 8 Ferrocytochrome c + 10 H+ (R10151). Catalysed by sulfur-oxidizing protein SoxY: LOKVESSMR4R_03403; sulfur-oxidizing protein SoxZ: LOKVESSMR4R_03404.
* Hydrogen sulfide => Sulfur. Hydrogen sulfide + 2 Ferricytochrome c <=> Sulfur + 2 Ferrocytochrome c + 2 H+ (R09499, EC 1.8.2.3). Catalysed by sulfide dehydrogenase [flavocytochrome c] flavoprotein chain: fccB (LOKVESSMR4R_03402); cytochrome subunit of sulfide dehydrogenase: fccA (LOKVESSMR4R_03401).
* S,S-Dimethyl-beta-propiothetin <=> Dimethyl sulfide + Acrylic acid (R02574, EC 4.4.1.3). Catalysed by dimethylpropiothetin dethiomethylase: dddL (LOKVESSMR4R_02112).
* 3'-Phosphoadenylyl sulfate => Adenylyl sulfate. 3'-Phosphoadenylyl sulfate + H2O <=> Adenylyl sulfate + Orthophosphate (R00508, EC 3.1.3.7). Catalysed by 3'(2'), 5'-bisphosphate nucleotidase: cysQ (LOKVESSMR4R_03508).
* O-Succinyl-L-homoserine + Hydrogen sulfide => Succinate + L-Homocysteine. O-Succinyl-L-homoserine + Hydrogen sulfide <=> L-Homocysteine + Succinate (R01288, EC 2.5.1.48, 2.5.1.-). Catalysed by cystathionine gamma-synthase: metB (LOKVESSMR4R_00264); O-succinylhomoserine sulfhydrylase: metZ (LOKVESSMR4R_02036).
* Hydrogen sulfide => Polysulfide. n Hydrogen sulfide + n Quinone <=> Polysulfide + n Hydroquinone (R10152, EC 1.8.5.4). Catalysed by sulfide:quinone oxidoreductase: sqr (LOKVESSMR4R_01920).
* Sulfite => Sulfate. Sulfite + Quinone + H2O <=> Sulfate + Hydroquinone (R11487, EC 1.8.5.6). Catalysed by sulfite dehydrogenase (quinone) subunit SoeA: ttrA (LOKVESSMR4R_02323); sulfite dehydrogenase (quinone) subunit SoeB: ttrB (LOKVESSMR4R_02325); sulfite dehydrogenase (quinone) subunit SoeC: LOKVESSMR4R_02326.
* Methanethiol => Dimethyl sulfide. S-Adenosyl-L-methionine + Methanethiol <=> S-Adenosyl-L-homocysteine + Dimethyl sulfide (R11546, EC 2.1.1.334). Catalysed by methanethiol S-methyltransferase: LOKVESSMR4R_02996.
* Thiosulfate => Sulfite. Thiosulfate + Cyanide ion <=> Sulfite + Thiocyanate (R01931, EC 2.8.1.1). Catalysed by thiosulfate/3-mercaptopyruvate sulfurtransferase: sseA (LOKVESSMR4R_02836), rhdA (LOKVESSMR4R_03254).
* L-Homoserine => O-Succinyl-L-homoserine. Succinyl-CoA + L-Homoserine <=> CoA + O-Succinyl-L-homoserine (R01777, EC 2.3.1.46). Catalysed by homoserine O-succinyltransferase/O-acetyltransferase: metA (LOKVESSMR4R_01458).

Other genes on the map:
* tauA (LOKVESSMR4R_02314): taurine-binding periplasmic protein [K15551]
* ssuC (LOKVESSMR4R_02312): putative aliphatic sulfonates transport permease protein SsuC [K15552]
* tauB (LOKVESSMR4R_02313): taurine import ATP-binding protein TauB [K10831; EC 7.6.2.7]

This pathway is Sulfur metabolism - Yoonia vestfoldensis.
KEGG pathway lvs00920
Class: Metabolism > Energy metabolism

Sulfur is an essential element for life and the metabolism of organic sulfur compounds plays an important role in the global sulfur cycle. Sulfur occurs in various oxidation states ranging from +6 in sulfate to -2 in sulfide (H2S). Sulfate reduction can occur in both an energy consuming assimilatory pathway and an energy producing dissimilatory pathway. The assimilatory pathway, which is found in a wide range of organisms, produces reduced sulfur compounds for the biosynthesis of S-containing amino acids and does not lead to direct excretion of sulfide. In the dissimilatory pathway, which is restricted to obligatory anaerobic bacterial and archaeal lineages, sulfate (or sulfur) is the terminal electron acceptor of the respiratory chain producing large quantities of inorganic sulfide. Both pathways start from the activation of sulfate by reaction with ATP to form adenylyl sulfate (APS). In the assimilatory pathway APS is converted to 3'-phosphoadenylyl sulfate (PAPS) and then reduced to sulfite, and sulfite is further reduced to sulfide by the assimilatory sulfite reductase. In the dissimilatory pathway APS is directly reduced to sulfite, and sulfite is further reduced to sulfide by the dissimilatory sulfite reductase. The capacity for oxidation of sulfur is quite widespread among bacteria and archaea, comprising phototrophs and chemolithoautotrophs. The SOX (sulfur-oxidation) system is a well-known sulfur oxidation pathway and is found in both photosynthetic and non-photosynthetic sulfur-oxidizing bacteria. Green sulfur bacteria and purple sulfur bacteria carry out anoxygenic photosynthesis with reduced sulfur compounds such as sulfide and elemental sulfur, as well as thiosulfate (in some species with the SOX system), as the electron donor for photoautotrophic growth. In some chemolithoautotrophic sulfur oxidizers (such as Thiobacillus denitrificans), it has been suggested that dissimilatory sulfur reduction enzymes operate in the reverse direction, forming a sulfur oxidation pathway from sulfite to APS and then to sulfate.

Modules complete in this genome:
* Cysteine biosynthesis, serine => cysteine (M00021)
* Sulfide oxidation, sulfide => sulfur (M00985)
